Blochmannia endosymbiont of Polyrhachis (Hedomyrma) turneri 675
============================================================

Carbohydrate-active enzymes of this genome, by CAZy family (locus or protein name [GenBank protein]).
Taxonomy ID: 1505596
Lineage: cellular organisms; Bacteria; Pseudomonadati; Pseudomonadota; Gammaproteobacteria; Enterobacterales; Enterobacteriaceae; Enterobacteriaceae incertae sedis; ant, tsetse, mealybug, aphid, etc. endosymbionts; ant endosymbionts; Candidatus Blochmanniella; unclassified Candidatus Blochmanniella
Glycoside Hydrolases (GH) in 1 proteins; GlycosylTransferases (GT) in 10 proteins; Carbohydrate Esterases (CE) in 2 proteins; Carbohydrate-Binding Modules (CBM) in 1 proteins

GH23
  BTURN675_387 (EmtA) [AKC59962.1]
GT2
  BTURN675_612 [AKC60164.1]
GT4
  BTURN675_610 [AKC60162.1]
GT9
  BTURN675_608 (RfaF) [AKC60160.1]
  BTURN675_609 (RfaC) [AKC60161.1]
GT19
  BTURN675_272 (LpxB) [AKC59853.1]
GT28
  BTURN675_136 (MurG) [AKC59725.1]
GT30
  BTURN675_611 (WaaA) [AKC60163.1]
GT51
  BTURN675_149 (MrcB) [AKC59738.1]
GT119
  BTURN675_301 (MrdB) [AKC59880.1]
  BTURN675_135 (FtsW) [AKC59724.1]
CE9
  BTURN675_313 (NagA) [AKC59889.1]
CE11
  BTURN675_141 (LpxC) [AKC59730.1]
CBM50
  BTURN675_161 (NlpD) [AKC59750.1]